L-serine biosynthesis in Drechmeria coniospora

Class: Amino-acid biosynthesis. Proteins placed by automatic annotation (unreviewed entries).

Sub-pathway: L-serine from 3-phospho-D-glycerate
Step 1 of 3: phosphoglycerate dehydrogenase (EC 1.1.1.95). Genes: DCS_06990 (A0A151GD48)
  (2R)-3-phosphoglycerate + NAD(+) = 3-phosphooxypyruvate + NADH + H(+) [RHEA:12641]
Step 2 of 3: phosphoserine transaminase (EC 2.6.1.52). Genes: DCS_05505 (A0A151GN07)
  O-phospho-L-serine + 2-oxoglutarate = 3-phosphooxypyruvate + L-glutamate [RHEA:14329]
  4-(phosphooxy)-L-threonine + 2-oxoglutarate = (R)-3-hydroxy-2-oxo-4-phosphooxybutanoate + L-glutamate [RHEA:16573]

Not placed at a step:
Other members. Genes: DCS_02053 (A0A151GV16)
